Clade-specific metabolism > Brassicaceae > glucosinolate biosynthesis > S-alkyl-thiohydroximate lyase
Schrenkiella parvula, MapMan bin assignment (PLAZA 5.0)

Identifier: 30.1.1.8
Parent bin: Clade-specific metabolism > Brassicaceae > glucosinolate biosynthesis

Genes assigned to this bin (2):
- Sp7g26400
- Sp3g33870
